L-proline biosynthesis in Corynebacterium otitidis ATCC 51513

Class: Amino-acid biosynthesis. Proteins placed by automatic annotation (unreviewed entries).

Sub-pathway: L-glutamate 5-semialdehyde from L-glutamate
Step 1 of 2: glutamate 5-kinase (EC 2.7.2.11). Genes: proB (HMPREF9719_00492, I7JVH3)
  L-glutamate + ATP = L-glutamyl 5-phosphate + ADP [RHEA:14877]
Step 2 of 2: glutamate-5-semialdehyde dehydrogenase (EC 1.2.1.41). Genes: proA (HMPREF9719_00490, I7IWE1)
  L-glutamate 5-semialdehyde + phosphate + NADP(+) = L-glutamyl 5-phosphate + NADPH + H(+) [RHEA:19541]

Sub-pathway: L-proline from L-glutamate 5-semialdehyde
Step 1 of 1: pyrroline-5-carboxylate reductase (EC 1.5.1.2). Genes: proC (HMPREF9719_01618, I7L9V3)
  L-proline + NADP(+) = (S)-1-pyrroline-5-carboxylate + NADPH + 2 H(+) [RHEA:14109]
  L-proline + NAD(+) = (S)-1-pyrroline-5-carboxylate + NADH + 2 H(+) [RHEA:14105]
